# Xanthomonas oryzae pv. oryzae Dak16

Carbohydrate-active enzymes of this genome, by CAZy family (locus or protein name [GenBank protein]).
Taxonomy ID: 64187
Lineage: cellular organisms; Bacteria; Pseudomonadati; Pseudomonadota; Gammaproteobacteria; Lysobacterales; Lysobacteraceae; Xanthomonas; Xanthomonas oryzae
Glycoside Hydrolases (GH) in 74 proteins; GlycosylTransferases (GT) in 41 proteins; Polysaccharide Lyases (PL) in 1 proteins; Carbohydrate Esterases (CE) in 5 proteins; Carbohydrate-Binding Modules (CBM) in 14 proteins

GH2 (2): EBA14_15805 [QBN77706.1]; EBA14_03480 [QBN74649.1]
GH3 (6): EBA14_19880 [QBN77072.1]; EBA14_14735 [QBN77692.1]; EBA14_15395 [QBN76411.1]; EBA14_09610 [QBN75553.1]; EBA14_21645 [QBN77307.1]; EBA14_15810 [QBN76474.1]
GH5 (4): EBA14_00170 [QBN74198.1]; EBA14_09640 [QBN77615.1]; EBA14_00195 [QBN74200.1]; EBA14_00185 [QBN74199.1]
GH5+CBM2 (1): EBA14_03090 [QBN74589.1]
GH5+CBM63 (1): EBA14_02960 [QBN74575.1]
GH6 (1): EBA14_02965 [QBN74576.1]
GH10 (1): EBA14_21710 [QBN77316.1]
GH12 (1): EBA14_18350 [QBN77743.1]
GH13 (3): EBA14_18265 [QBN76840.1]; EBA14_01870 (TreY) [QBN74428.1]; EBA14_00600 (TreS) [QBN74248.1]
GH15 (2): EBA14_16940 [QBN76645.1]; EBA14_20985 [QBN77216.1]
GH18 (1): EBA14_15790 [QBN76473.1]
GH23 (2): EBA14_18645 [QBN76891.1]; EBA14_12865 [QBN76037.1]
GH23+CBM50 (2): EBA14_05405 [QBN74933.1]; EBA14_08035 [QBN75312.1]
GH28 (2): EBA14_03315 [QBN74625.1]; EBA14_12520 [QBN75983.1]
GH29 (2): EBA14_15785 [QBN76472.1]; EBA14_15540 [QBN76434.1]
GH30 (1): EBA14_04660 [QBN74822.1]
GH33 (1): EBA14_15950 [QBN76494.1]
GH35 (5): EBA14_15925 [QBN76490.1]; EBA14_13420 (fragment) [QBN76115.1]; EBA14_13415 (fragment) [QBN76114.1]; EBA14_13430 (fragment) [QBN76117.1]; EBA14_13425 (fragment) [QBN76116.1]
GH37 (1): EBA14_03030 (TreA) [QBN74582.1]
GH43 (2): EBA14_21740 [QBN77319.1]; EBA14_13375 [QBN76106.1]
GH43+CBM91 (1): EBA14_21640 [QBN77306.1]
GH51 (1): EBA14_16640 [QBN77714.1]
GH67 (1): EBA14_21625 [QBN77303.1]
GH73 (1): EBA14_10645 (FlgJ) [QBN75712.1]
GH77 (1): EBA14_01865 (MalQ) [QBN77478.1]
GH84 (1): EBA14_20245 [QBN77118.1]
GH89 (1): EBA14_03485 [QBN74650.1]
GH92 (1): EBA14_15915 [QBN76489.1]
GH94 (1): EBA14_21435 [QBN77802.1]
GH98+CBM35 (1): EBA14_04155 [QBN74744.1]
GH103 (3): EBA14_20900 [QBN77203.1]; EBA14_03320 (MltB) [QBN74626.1]; EBA14_21925 [QBN77344.1]
GH104 (1): EBA14_09370 [QBN75518.1]
GH108 (1): EBA14_08605 [QBN77588.1]
GH113 (1): EBA14_18425 [QBN77745.1]
GH115 (1): EBA14_21430 [QBN77272.1]
GH121 (1): EBA14_13380 [QBN76107.1]
GH125 (1): EBA14_15910 [QBN76488.1]
GH144 (1): EBA14_12220 [QBN75938.1]
GH158 (1): EBA14_04010 [QBN74729.1]
GH186 (1): EBA14_21860 [QBN77809.1]
GHnc (3): EBA14_01790 [QBN74416.1]; EBA14_05640 (MltG) [QBN74969.1]; EBA14_03325 [QBN74627.1]
GHnc+GH13 (1): EBA14_00605 [QBN74249.1]
GT2 (11): EBA14_20125 [QBN77103.1]; EBA14_03120 (MdoH) [QBN74592.1]; EBA14_15655 [QBN76449.1]; EBA14_03530 (PgaC) [QBN74658.1]; EBA14_19465 [QBN77014.1]; EBA14_18440 [QBN76858.1]; EBA14_02530 [QBN74529.1]; EBA14_18450 [QBN76860.1]; EBA14_18860 [QBN76924.1]; EBA14_21015 [QBN77221.1]; EBA14_09060 [QBN75475.1]
GT2+GT2 (1): EBA14_10540 [QBN75691.1]
GT2+GTnc (1): EBA14_16060 [QBN76514.1]
GT4 (6): EBA14_18870 (fragment) [QBN76926.1]; EBA14_18045 [QBN76808.1]; EBA14_05255 [QBN74916.1]; EBA14_13630 [QBN76148.1]; EBA14_09090 [QBN75479.1]; EBA14_09095 [QBN75480.1]
GT5 (1): EBA14_01850 (GlgA) [QBN74425.1]
GT9 (1): EBA14_05475 [QBN74942.1]
GT19 (1): EBA14_14960 [QBN76345.1]
GT20 (1): EBA14_16945 (OtsA) [QBN76646.1]
GT25 (1): EBA14_00650 [QBN74257.1]
GT26 (1): EBA14_13605 [QBN77673.1]
GT28 (1): EBA14_03935 (MurG) [QBN74716.1]
GT30 (1): EBA14_18030 [QBN76805.1]
GT32 (1): EBA14_13270 [QBN76093.1]
GT41 (1): EBA14_04710 [QBN74830.1]
GT51 (3): EBA14_15660 [QBN76450.1]; EBA14_16055 (MrcB) [QBN76513.1]; EBA14_17590 [QBN76739.1]
GT70 (1): EBA14_13615 [QBN76145.1]
GT94 (1): EBA14_13625 [QBN76147.1]
GT119 (2): EBA14_03930 (FtsW) [QBN74715.1]; EBA14_03295 (RodA) [QBN74622.1]
GT121 (2): EBA14_02525 [QBN74528.1]; EBA14_18040 [QBN76807.1]
GTnc (2): EBA14_03650 [QBN74671.1]; EBA14_18490 [QBN76865.1]
PL4 (1): EBA14_18340 [QBN76850.1]
CE4+GH153 (1): EBA14_03535 (PgaB) [QBN74659.1]
CE8 (1): EBA14_12510 [QBN75982.1]
CE9 (1): EBA14_03515 (NagA) [QBN74656.1]
CE11 (1): EBA14_03965 [QBN74722.1]
CE20 (1): EBA14_21630 [QBN77304.1]
CBM32 (1): EBA14_12200 [QBN75934.1]
CBM48+GH13 (5): EBA14_01880 (GlgX) [QBN74430.1]; EBA14_17090 (GlgX) [QBN76664.1]; EBA14_01855 [QBN74426.1]; EBA14_00595 (GlgB) [QBN77453.1]; EBA14_01860 (TreZ) [QBN74427.1]
CBM50 (2): EBA14_09265 [QBN75505.1]; EBA14_02500 [QBN74524.1]